EMBL GEMs Roseovarius halotolerans CECT 8110: Valine, leucine, and isoleucine metabolism
Organism: Roseovarius halotolerans CECT 8110
16 reactions and 18 genes.
The model file names no subsystems; reactions are grouped by the subsystem or pathway that their identifiers have in BiGG, VMH, KEGG or MetaCyc, so a group may be only a fragment of its pathway.

- H+ + 2 Pyruvate => (S)-2-Acetolactate + CO2 in the cytosol. Acetolactate synthase (EC 2.2.1.6), encoded by WP_085818956.1 or (WP_085816864.1 and WP_085816865.1).
- (R)-2,3-Dihydroxy-3-methylbutanoate + NADP+ <=> (S)-2-Acetolactate + H+ + NADPH in the cytosol. Ketol-acid reductoisomerase (2,3-dihydroxy-3-methylbutanoate) (EC 1.1.1.86), encoded by WP_085816199.1.
- (R)-2,3-Dihydroxy-3-methylbutanoate => 3-Methyl-2-oxobutanoate + H2O in the cytosol. Dihydroxy-acid dehydratase (2,3-dihydroxy-3-methylbutanoate) (EC 4.2.1.9), encoded by WP_085818819.1.
- 3-Methyl-2-oxobutanoate + Acetyl-CoA + H2O => 3-Carboxy-3-hydroxy-4-methylpentanoate + CoA + H+ in the cytosol. 2-isopropylmalate synthase (EC 2.3.3.13), encoded by WP_085815879.1 or WP_085816420.1.
- 2-Isopropylmaleate + H2O <=> 3-Carboxy-3-hydroxy-4-methylpentanoate in the cytosol. 2-isopropylmalate hydratase (EC 4.2.1.33), encoded by WP_085817758.1 or (WP_085817758.1 and WP_085817860.1).
- 2-Oxoglutarate + L-Valine <=> 3-Methyl-2-oxobutanoate + L-Glutamate in the cytosol. Valine transaminase (EC 2.6.1.6), encoded by WP_085817290.1 or WP_085817658.1 or WP_085817756.1.
- 2-Oxoglutarate + L-Isoleucine <=> (S)-3-Methyl-2-oxopentanoate + L-Glutamate in the cytosol. Isoleucine transaminase (EC 2.6.1.42), encoded by WP_085817290.1 or WP_085817756.1.
- 2-Oxoglutarate + L-Leucine <=> 4-Methyl-2-oxopentanoate + L-Glutamate in the cytosol. Leucine transaminase (EC 2.6.1.67), encoded by WP_085817658.1.
- 4-Methyl-2-oxopentanoate + L-Glutamate => 2-Oxoglutarate + L-Leucine in the cytosol. Leucine transaminase (irreversible) (EC 2.6.1.67), encoded by WP_085817290.1 or WP_085817510.1 or WP_085817756.1.
- 3-Carboxy-2-hydroxy-4-methylpentanoate + NAD+ => 3-Carboxy-4-methyl-2-oxopentanoate + H+ + NADH in the cytosol. 3-isopropylmalate dehydrogenase (EC 1.1.1.85), encoded by WP_085817761.1.
- 3-Carboxy-4-methyl-2-oxopentanoate + H+ => 4-Methyl-2-oxopentanoate + CO2 in the cytosol. 2-Oxo-4-methyl-3-carboxypentanoate decarboxylation (EC 1.1.1.85), spontaneous (no gene).
- 3-Carboxy-2-hydroxy-4-methylpentanoate <=> 2-Isopropylmaleate + H2O in the cytosol. 3-isopropylmalate dehydratase (EC 4.2.1.33), encoded by WP_085817758.1 or (WP_085817758.1 and WP_085817860.1).
- L-Threonine => 2-Oxobutanoate + Ammonium in the cytosol. L-threonine deaminase (EC 4.3.1.19), encoded by WP_085816146.1 or WP_085817209.1 or WP_085817661.1 or WP_085817746.1.
- 2-Oxobutanoate + H+ + Pyruvate => (S)-2-Aceto-2-hydroxybutanoate + CO2 in the cytosol. 2-aceto-2-hydroxybutanoate synthase (EC 2.2.1.6), encoded by WP_085816864.1 and WP_085816865.1.
- (S)-2-Aceto-2-hydroxybutanoate + H+ + NADPH <=> (R)-2,3-Dihydroxy-3-methylpentanoate + NADP+ in the cytosol. Ketol-acid reductoisomerase (2-Acetolactate) (EC 1.1.1.86), encoded by WP_085816199.1.
- (R)-2,3-Dihydroxy-3-methylpentanoate => (S)-3-Methyl-2-oxopentanoate + H2O in the cytosol. Dihydroxy-acid dehydratase (2,3-dihydroxy-3-methylpentanoate) (EC 4.2.1.9), encoded by WP_085818819.1.

Genes: WP_085816864.1, WP_085816865.1, WP_085818956.1, WP_085818819.1, WP_085817290.1, WP_085817756.1, WP_085817761.1, WP_085817758.1, WP_085817860.1, WP_085815879.1, WP_085816420.1, WP_085816199.1, WP_085817658.1, WP_085817510.1, WP_085816146.1, WP_085817209.1, WP_085817661.1, WP_085817746.1